Pathway: Nonribosomal peptide structures - Deinococcus peraridilitoris
KEGG pathway dpd01054
Organism: Deinococcus peraridilitoris (Prokaryotes > Bacteria > Deinococcota > Deinococcus)
Genes are placed on KEGG's reference pathway by orthology. The organism may not use every step.
Class: Metabolism > Metabolism of terpenoids and polyketides

Genes:
  Deipe_3497: aspartate racemase [K01779; EC 5.1.1.13]

Compounds on the reference map, across all species:
L-Serine; Viomycin; Bleomycin B2; Microcystin LR; Gramicidin S; Pristinamycin IA; Mycosubtilin; Tyrocidine; Fengycin; Surfactin; Lichenysin D; Iturin A; Bacillomycin D; Syringomycin; Bacitracin A; Aminomalonyl-[acp]; Colibactin
